Organism: Solanum tuberosum
Source: MapMan bin assignment (Mercator4 v7, UniTato)

Genes assigned to this bin (1):
- Soltu.DM.03G000220

MapMan bin: RNA processing > pre-RNA group-I/-II intron splicing > other RNA splicing factor activities > RNA splicing factor *(U18-L1)
Identifier: 15.2.5.6
Parent bin: RNA processing > pre-RNA group-I/-II intron splicing > other RNA splicing factor activities
